Organism: Paenibacillus albus. Proteins placed by automatic annotation (unreviewed entries).

Sub-pathway: protein N(6)-(lipoyl)lysine from lipoate
Step 1 of 2: lipoate--protein ligase (EC 6.3.1.20). Genes: EJC50_09275 (A0A3Q8X3U4)
  L-lysyl-[lipoyl-carrier protein] + (R)-lipoate + ATP = N(6)-[(R)-lipoyl]-L-lysyl-[lipoyl-carrier protein] + AMP + diphosphate + H(+) [RHEA:49288]

Pathway: protein lipoylation via exogenous pathway (protein modification) in Paenibacillus albus.
